Integrative Analysis of Treg-Glial Interactions
Organism: Rattus norvegicus. WikiPathways WP5561.
This pathway was inferred from Homo sapiens pathway WP5561.gpml (WP5561_r139812) with a 96.0% conversion rate.
Classified as: signaling pathway pertinent to the brain and nervous system; signaling pathway

Interaction Between Regulatory T cells, microglia, oligodendrocytes and oligodendrocyte precursor cells

Interactions:
- Il2 leads to Cell proliferation Tregs (PMID 30893423)
- Il2 binds Il2rb:Il2rg:Il2ra complex (PMID 30893423)
- Cell proliferation Tregs leads to Areg
- Areg -- Sstr2
- Areg binds Egfr (PMID 27432879)
- Areg inhibits Il6 (PMID 30893423)
- Areg leads to Microglia phenotipic change: "Reparative microglia" (PMID 38040953)
- Egfr stimulates AREG/EGFR/GSK-3ß pathway (PMID 27432879)
- Microglia phenotipic change: "Reparative microglia" -- (Lgals3, Igf1)
- Microglia phenotipic change: "Reparative microglia" -- (Cxcl12, Sema3f)
- Microglia phenotipic change: "Reparative microglia" -- Spp1
- Microglia phenotipic change: "Reparative microglia" -- CXCL1
- (Lgals3, Igf1) is converted to OPC differentiation
- (Cxcl12, Sema3f) is converted to OPC migration
- Spp1 is converted to OPC proliferation
- CXCL1 inhibits OPC migration
- Il2rb:Il2rg:Il2ra complex modifies (Jak1 {P}, Jak3 {P})
- (Jak1 {P}, Jak3 {P}) stimulates Stat5a {P}:Stat5b complex (PMID 38807592, 36399073)
- Stat5a {P}:Stat5b complex stimulates Foxp3 [nucleus] (PMID 38807592)
- Cd80:Cd86 complex binds Cd28
- MHC/Ag binds TRBC2:TRBC1:TRAC complex
- TRBC2:TRBC1:TRAC complex leads to Cell proliferation Tregs (PMID 30893423)
- TRBC2:TRBC1:TRAC complex stimulates PI3K/Akt/mTor pathway (PMID 22539794)
- PI3K/Akt/mTor pathway inhibits Foxo1 (PMID 22539794)
- serotonine leads to Cell proliferation Tregs (PMID 30893423)
- serotonine binds Htr7
- Il33 leads to Cell proliferation Tregs (PMID 30893423)
- Il33 binds Il1rap:Sstr2 complex
- Il1rap:Sstr2 complex stimulates Mapk14
- Mapk14 stimulates Foxp3 [nucleus] (PMID 28484466)
- Cd47 leads to Sirpa
- Sirpa stimulates RAC1/Akt-pathway
- RAC1/Akt-pathway leads to Neuroprotection and cell survival
- Ccl2 binds Ccr8
- Ccr8 leads to Chemotaxis
- Cd274 binds Pdcd1 (PMID 37161548)
- Pdcd1 inhibits Inflammation (PMID 37161548)
- Pdcd1 stimulates Foxp3 [nucleus] (this step stimulates (Tgfb2, Tgfb1); PMID 37161548)
- CCL20 binds Ccr6
- Ccr6 leads to Chemotaxis
- (Foxo1, Foxo3) inhibits Foxp3 [nucleus] (PMID 22539794)
- Il10 binds Il10ra:Il10rb complex (PMID 38807592)
- Il10 inhibits Expression of pro-inflammatory cytokines (PMID 24146044)
- Il10ra:Il10rb complex modifies (Jak1 {P}, Tyk2 {P})
- (Jak1 {P}, Tyk2 {P}) stimulates Stat3 {P} (PMID 38807592)
- cell -- Pro-inflammatory cytokines
- cell -- (Il1b, Tnf, Ros1, Ifng, glutamate, Fam20c, nitric oxide)
- cell -- Igf1
- Pro-inflammatory cytokines leads to Inflammation
- (Il1b, Tnf, Ros1, Ifng, glutamate, Fam20c, nitric oxide) is converted to cell
- Igf1 is converted to cell
- DNA [nucleus] stimulates Nlrp3 (PMID 36803990)
- Nlrp3 stimulates Casp1 (PMID 36803990)
- Casp1 stimulates Gsdmd (PMID 36803990)
- Gsdmd leads to Gasdermin pore (PMID 36803990)
- Gasdermin pore -- Il18
- Gasdermin pore -- Il1b
- Tgm2 [nucleus] leads to Oligodendrogenesis (PMID 37197653)
- Tnf binds Tnfrsf1b (PMID 38807592)
- Tnfrsf1b stimulates (Nfkb2, Nfkb1) (PMID 38807592, 31597740)
- (Nfkb2, Nfkb1) stimulates Foxp3 [nucleus] (PMID 38807592, 31597740)
- cell inhibits (Myd88, Tlr4)
- cell -- Spp1
- cell -- Lgals1
- cell stimulates (Tgm2, Vegfa) (PMID 37197653)
- cell -- Osm
- cell -- Ccn3
- cell -- Il4
- cell inhibits Mmp9 (PMID 37161548)
- (Myd88, Tlr4) stimulates (Nfkb2, Nfkb1) (PMID 36803990)
- (Nfkb2, Nfkb1) stimulates (Nfkb2 {P}, Nfkb1 {P}) (PMID 36803990)
- Spp1 binds Itgb3:Itgav complex (PMID 36028641)
- Spp1 binds Cd44 (PMID 36028641)
- Itgb3:Itgav complex stimulates MAPK/ERK pathway
- Itgb3:Itgav complex stimulates PI3K/Akt pathway (PMID 35453590)
- Itgb3:Itgav complex stimulates Ptk2 (PMID 35453590)
- Itgb3:Itgav complex stimulates Microglia phenotipic change: "Reparative microglia"
- MAPK/ERK pathway stimulates Nfkb2
- MAPK/ERK pathway leads to Phagocytosis
- Ptk2 stimulates Rac1 (PMID 35453590)
- Ptk2 stimulates Cdc42 (PMID 35453590)
- Rac1 leads to Actin remodeling and cell migration (PMID 35453590)
- Cdc42 leads to Actin remodeling and cell migration (PMID 35453590)
- Cd44 stimulates MAPK/ERK pathway
- Osm leads to OPC differentiation
- Ccn3 leads to OPC differentiation (PMID 28288125, 37161548)
- Il4 inhibits Microglial activity
- Mmp9 leads to Damage BBB (PMID 37161548)
- (Tgfb2, Tgfb1) binds Tgfbr2:Tgfbr1:Tgfbr3 complex (PMID 38807592)
- (Tgfb2, Tgfb1) inhibits Expression of pro-inflammatory cytokines (PMID 24146044)
- Tgfbr2:Tgfbr1:Tgfbr3 complex stimulates (Smad2 {P}, Smad3 {P}) (PMID 38807592)
- (Smad2 {P}, Smad3 {P}) stimulates Foxp3 [nucleus] (PMID 38807592)
- Tgfb2 stimulates OPC differentiation
- Igf1 binds Igf1r (PMID 25339185)
- Igf1r stimulates PI3K/Akt-pathway (PMID 25339185)
- Igf1r stimulates MAPK-pathway (PMID 17898809)
- (Il12a, Ebi3) inhibits Expression of pro-inflammatory cytokines (PMID 39097202)
- (Il12a, Ebi3) binds Il12rb1:Il12rb2 complex (PMID 38807592)
- Il12rb1:Il12rb2 complex modifies (Tyk2 {P}, Jak1 {P})
- (Tyk2 {P}, Jak1 {P}) stimulates (Stat4 {P}, STAT4 {P}) (PMID 38807592)
- Ebi3 stimulates OPC differentiation
- (Itga2, Mcam) is converted to OPC differentiation (PMID 38040953, 38467607)
- MAPK/ERK-pathway inhibits OPC differentiation (PMID 30815939)
- PI3K/Akt-pathway stimulates OPC differentiation (PMID 34356682)
- cell leads to cell
- Pdgfa binds Pdgfra
- Apod stimulates Pro-inflammatory cytokines (PMID 36914969)
- JAK/STAT3 pathway stimulates Apod
- JAK/STAT3 pathway stimulates Socs3 (PMID 36914969)
- Socs3 inhibits Ifng (PMID 36914969)
- Socs3 inhibits JAK/STAT3 pathway (PMID 36914969)

Also drawn, without a connecting line: Aif1; Cx3cr1; P2ry12; Tmem119; Cd68; Hexb; CD4; Ctla4; Foxp3; Ikzf2; Tnf; Klrg1; Il1b; Nos2; Cnp; Galc; Olig2; Foxo4; Nkx6-1; Mbp; Olig1; Mog; Plp1; Nkx6-2; Sox9; Nkx2-2; Cspg4

Genes and proteins (113): Foxp3, Tgm2, Stat3, Mog, Cnp, Lgals3, Il1rap, Cspg4, Foxo4, Tnf, Tyk2, Il2rb, Il1b, Stat4, TRBC2, Igf1, Cxcl12, Ccl20, Tgfbr2, Itgb3, Stat5a, Il33, Il12rb1, Il12a, Ctla4, Lgals1, Il2rg, Il10ra, Jak1, Ccl2, Nfkb2, Ccr8, Il2, TRBC1, Smad2, Nkx6-2, Olig2, Tgfbr1, Mapk14, Spp1, Igf1r, Il10, Nos2, Ccn3, Ros1, Cd80, Sirpa, Ebi3, Klrg1, Ifng, Cxcl1, Tgfb2, Foxo1, Osm, Ikzf2, Stat5b, Pdgfa, Il12rb2, Nkx2-2, Fam20c, Nkx6-1, Sox9, Tgfbr3, Galc, Egfr, Mbp, Il10rb, Smad3, Foxo3, Sema3f, Vegfa, Itga2, Htr7, Ccr6, Pdgfra, Cd47, Cd274, Areg, Jak3, Tnfrsf1b, Mmp9, Il2ra, Nfkb1, Il4, Tgfb1, Pdcd1, Olig1, Plp1, Sstr2, Mcam, Cd4, Cd28, Itgav, Cd86, Cd68, Ptk2, Myd88, Aif1, P2ry12, Rac1, Il6, Casp1, Gsdmd, Tmem119, Socs3, Il18, Tlr4, Cx3cr1, Nlrp3, Apod, Cdc42, Hexb, Cd44

Metabolites: serotonine (CHEBI:28790), glutamate (CHEBI:14321), nitric oxide (CHEBI:16480)

Diagram labels: MARKERS Microglia; Dopaminergic neuron; Antigen-presenting cell (APC); MARKERS Tregs; IL-33R; Microglia; TCR; IL-2R; Regulatory T cell (Treg); IntegrinR αVβ3; IL-10R; TNFR2; Legend; TGF-ß; TGFßR; Receptor; Protein/gene product; IL-35; Metabolite; Secretion product; IL-35R; Markers; MARKERS Oligodendrocyten; Oligodendrocyte; DAMAGE; REPAIR; MARKERS OPCs; Oigodendrocyte precursor cell (OPC); A2B5
Literature for components:
- Foxp3: PMID 38807592
- Tgm2: PMID 37197653
- Stat3 {P}: PMID 38807592
- Mog: PMID 38040953
- Cnp: PMID 33526585
- Lgals3: PMID 35798226, 34831271
- Il1rap: PMID 38040953, 28484466
- Cspg4: PMID 33526585
- Foxo4: PMID 33526585
- Tnf: PMID 38040953, 38807592
- Tyk2 {P}: PMID 38807592
- Il2rb: PMID 38807592
- Il1b: PMID 23981039, 27663285
- Stat4 {P}: PMID 38807592
- TRBC2: PMID 38040953
- Igf1: PMID 23981039, 35370981
- Cxcl12: PMID 35798226, 34356682
- CCL20: PMID 30893423
- Tgfbr2: PMID 38807592
- Itgb3: PMID 35453590
- Stat5a {P}: PMID 38807592
- Il33: PMID 28484466
- Il12rb1: PMID 38807592
- Il12a: PMID 32044328
- Igf1: PMID 35798226, 33173466
- Ctla4: PMID 38040953
- Lgals1: PMID 17706645
- Il2rg: PMID 38807592
- Il10ra: PMID 38807592
- Jak1 {P}: PMID 38807592
- Ccl2: PMID 30893423
- Nfkb2 {P}: PMID 36803990
- Ccr8: PMID 38040953
- Il2: PMID 30893423
- TRBC1: PMID 38040953
- Smad2 {P}: PMID 38807592
- Nkx6-2: PMID 33526585
- Olig2: PMID 33526585
- serotonine: PMID 30893423
- Tgfbr1: PMID 38807592
- Mapk14: PMID 28484466
- Spp1: PMID 35798226, 36525591
- Igf1r: PMID 25339185
- Il10: PMID 38040953
- Nos2: PMID 38040953
- Ccn3: PMID 38040953
- Tnf: PMID 23981039, 25540015, 37628811
- Ros1: PMID 23981039, 15998743
- Cd80: PMID 34177907
- Foxp3: PMID 38040953
- Sirpa: PMID 38040953
- Ebi3: PMID 32044328
- Klrg1: PMID 30893423
- Ifng: PMID 23981039, 10759183
- STAT4 {P}: PMID 38807592
- CXCL1: PMID 35798226, 34356682
- Tgfb2: PMID 38040953
- Foxo1: PMID 22539794
- Osm: PMID 38040953
- Igf1: PMID 25339185
- Ikzf2: PMID 30893423
- Stat5b: PMID 38807592
- Pdgfa: PMID 33526585
- Il12rb2: PMID 38807592
- Nkx2-2: PMID 33526585
- glutamate: PMID 23981039, 11205156
- Fam20c: PMID 23981039
- Nkx6-1: PMID 33526585
- Nfkb2: PMID 31597740, 38807592
- Sox9: PMID 33526585
- Tgfbr3: PMID 38807592
- Galc: PMID 33526585
- Egfr: PMID 27432879
- Mbp: PMID 33526585
- Il10rb: PMID 38807592
- Smad3 {P}: PMID 38807592
- Foxo3: PMID 22539794
- Sema3f: PMID 35798226, 17855378, 35822550
- Vegfa: PMID 37197653
- Itga2: PMID 38040953
- Htr7: PMID 38040953
- Ccr6: PMID 38040953
- Pdgfra: PMID 33526585
- Cd47: PMID 38040953, 11306274
- Cd274: PMID 37161548
- Areg: PMID 38040953
- Jak3 {P}: PMID 38807592
- Tnfrsf1b: PMID 38807592, 31597740
- Mmp9: PMID 37161548
- Il2ra: PMID 38807592
- Nfkb1: PMID 31597740, 38807592
- TRAC: PMID 38040953
- Il4: PMID 34015256
- Tgfb1: PMID 38040953
- Pdcd1: PMID 37161548
- Olig1: PMID 33526585
- Plp1: PMID 33526585
- nitric oxide: PMID 23981039, 15998743
- Sstr2: PMID 38040953, 28484466
- Mcam: PMID 38040953
- CD4: PMID 36803990
- Cd28: PMID 34177907
- Itgav: PMID 35453590
- Nfkb1 {P}: PMID 36803990
- Cd86: PMID 34177907
- Spp1: PMID 34015256
- Ptk2: PMID 35453590
- Myd88: PMID 36803990
- Rac1: PMID 35453590
- Il6: PMID 36803990
- Casp1: PMID 36803990
- Ifng: PMID 36803990
- Gsdmd: PMID 36803990
- Nfkb2: PMID 36803990
- Socs3: PMID 36914969
- Il18: PMID 36803990
- Tlr4: PMID 36803990
- Nfkb1: PMID 36803990
- Nlrp3: PMID 36803990
- Apod: PMID 36914969
- Cdc42: PMID 35453590
- Il1b: PMID 36803990, 38040953
- Tnf: PMID 36803990
- Cd44: PMID 35453590
- Il1b: PMID 36803990
References:
- Peferoen L et al. (2014) Oligodendrocyte-microglia cross-talk in the central nervous system. Immunology. PMID 23981039
- Akay LA et al. (2021) Cell of all trades: oligodendrocyte precursor cells in synaptic, vascular, and immune function. Genes Dev. PMID 33526585
- Matsushita M et al. (2022) Connecting the Dots Between the Gut-IGF-1-Prostate Axis: A Role of IGF-1 in Prostate Carcinogenesis. Front Endocrinol (Lausanne). PMID 35370981
- Werner P et al. (2000) Glutamate excitotoxicity--a mechanism for axonal damage and oligodendrocyte death in Multiple Sclerosis? J Neural Transm Suppl. PMID 11205156
- Soares LC et al. (2021) Novel Galectin-3 Roles in Neurogenesis, Inflammation and Neurological Diseases. Cells. PMID 34831271
- Ishibashi S et al. (2007) Galectin-1 regulates neurogenesis in the subventricular zone and promotes functional recovery after stroke. Exp Neurol. PMID 17706645
- Tao Y et al. (2007) Mechanisms of disease: signaling of the insulin-like growth factor 1 receptor pathway--therapeutic perspectives in cancer. Nat Clin Pract Oncol. PMID 17898809
- Li J et al. (2005) Peroxynitrite generated by inducible nitric oxide synthase and NADPH oxidase mediates microglial toxicity to oligodendrocytes. Proc Natl Acad Sci U S A. PMID 15998743
- Aigrot MS et al. (2022) Genetically modified macrophages accelerate myelin repair. EMBO Mol Med. PMID 35822550
- Ma J et al. (2012) Protein kinase C-θ inhibits inducible regulatory T cell differentiation via an AKT-Foxo1/3a-dependent pathway. J Immunol. PMID 22539794
- Zong Y et al. (2024) Regulation of Treg cells by cytokine signaling and co-stimulatory molecules. Front Immunol. PMID 38807592
- Bilbao D et al. (2014) Insulin-like growth factor-1 stimulates regulatory T cells and suppresses autoimmune disease. EMBO Mol Med. PMID 25339185
- Huang H et al. (2023) Immunological Markers for Central Nervous System Glia. Neurosci Bull. PMID 36028641
- Shi L et al. (2021) Treg cell-derived osteopontin promotes microglia-mediated white matter repair after ischemic stroke. Immunity. PMID 34015256
- Pouly S et al. (2000) Interferon-gamma modulates human oligodendrocyte susceptibility to Fas-mediated apoptosis. J Neuropathol Exp Neurol. PMID 10759183
- Harris F et al. (2023) IL-2-based approaches to Treg enhancement. Clin Exp Immunol. PMID 36399073
- Williams A et al. (2007) Semaphorin 3A and 3F: key players in myelin repair in multiple sclerosis? Brain. PMID 17855378
- Pons V et al. (2020) Beneficial Roles of Microglia and Growth Factors in MS, a Brief Review. Front Cell Neurosci. PMID 33173466
- Zhang Y et al. (2021) Treg: A Promising Immunotherapeutic Target in Oral Diseases. Front Immunol. PMID 34177907
- Fiore NT et al. (2024) Interleukin-35 alleviates neuropathic pain and induces an anti-inflammatory shift in spinal microglia in nerve-injured male mice. Brain Behav Immun. PMID 39097202
- Kalafatakis I et al. (2021) Oligodendrocytes and Microglia: Key Players in Myelin Development, Damage and Repair. Biomolecules. PMID 34356682
- Liu R et al. (2023) Regulatory T cells promote functional recovery after spinal cord injury by alleviating microglia inflammation via STAT3 inhibition. CNS Neurosci Ther. PMID 36914969
- Dombrowski Y et al. (2017) Regulatory T cells promote myelin regeneration in the central nervous system. Nat Neurosci. PMID 28288125
- Suo N et al. (2019) Inhibition of MAPK/ERK pathway promotes oligodendrocytes generation and recovery of demyelinating diseases. Glia. PMID 30815939
- Liston A et al. (2024) Brain regulatory T cells. Nat Rev Immunol. PMID 38040953
- Griesenauer B et al. (2017) The ST2/IL-33 Axis in Immune Cells during Inflammatory Diseases. Front Immunol. PMID 28484466
- Wang LW et al. (2014) TNFR1-JNK signaling is the shared pathway of neuroinflammation and neurovascular damage after LPS-sensitized hypoxic-ischemic injury in the immature brain. J Neuroinflammation. PMID 25540015
- Ebner F et al. (2013) Microglial activation milieu controls regulatory T cell responses. J Immunol. PMID 24146044
- Wang Y et al. (2023) Regulatory T cells alleviate myelin loss and cognitive dysfunction by regulating neuroinflammation and microglial pyroptosis via TLR4/MyD88/NF-κB pathway in LPC-induced demyelination. J Neuroinflammation. PMID 36803990
- Brown EJ et al. (2001) Integrin-associated protein (CD47) and its ligands. Trends Cell Biol. PMID 11306274
- Wang S et al. (2016) Amphiregulin Confers Regulatory T Cell Suppressive Function and Tumor Invasion via the EGFR/GSK-3β/Foxp3 Axis. J Biol Chem. PMID 27432879
- Lin EY et al. (2023) Osteopontin (OPN)/SPP1: from its biochemistry to biological functions in the innate immune system and the central nervous system (CNS). Int Immunol. PMID 36525591
- Rahimian R et al. (2022) Targeting microglia-oligodendrocyte crosstalk in neurodegenerative and psychiatric disorders. Drug Discov Today. PMID 35798226
- Tseng WY et al. (2019) TNF receptor 2 signaling prevents DNA methylation at the Foxp3 promoter and prevents pathogenic conversion of regulatory T cells. Proc Natl Acad Sci U S A. PMID 31597740
- Zhou Y et al. (2017) Interleukin-1β impedes oligodendrocyte progenitor cell recruitment and white matter repair following chronic cerebral hypoperfusion. Brain Behav Immun. PMID 27663285
- Cheru N et al. (2023) Regulatory T cells in peripheral tissue tolerance and diseases. Front Immunol. PMID 37197653
- Liu X et al. (2020) Regulatory T cell is critical for interleukin-33-mediated neuroprotection against stroke. Exp Neurol. PMID 32044328
- Chen H et al. (2023) Role of regulatory T cells in spinal cord injury. Eur J Med Res. PMID 37161548
- de la Fuente AG et al. (2024) Ageing impairs the regenerative capacity of regulatory T cells in mouse central nervous system remyelination. Nat Commun. PMID 38467607
- Patrick Miller-Rhodes (2022) A Guide to Microglia Markers https://www.biocompare.com/Editorial-Articles/586779-A-Guide-to-Microglial-Markers/.
- Pukoli D et al. (2023) Smouldering Lesion in MS: Microglia, Lymphocytes and Pathobiochemical Mechanisms. Int J Mol Sci. PMID 37628811
- Rosmus DD et al. (2022) The Role of Osteopontin in Microglia Biology: Current Concepts and Future Perspectives. Biomedicines. PMID 35453590
- Ito M et al. (2019) Tissue regulatory T cells and neural repair. Int Immunol. PMID 30893423